Myo-inositol biosynthesis in Atlantisia rogersi

Class: Polyol metabolism. Proteins placed by automatic annotation (unreviewed entries).

Sub-pathway: myo-inositol from D-glucose 6-phosphate
Step 2 of 2: inositol-phosphate phosphatase (EC 3.1.3.25). Genes: Impa2 (ATLROG_R05900, A0A7L3WSP9)
  a myo-inositol phosphate + H2O = myo-inositol + phosphate [RHEA:24056]

Not placed at a step:
Other members. Genes: Impa1 (ATLROG_R08313, A0A7L3WMS8)
